Organism: Lotus japonicus
Source: MapMan bin assignment (MapMan store resource 543)

Genes assigned to this bin (3):
- lotjagi1g1v0778900
- lotjagi6g1v0048200
- lotjagi6g1v0048300

MapMan bin: Photosynthesis > photophosphorylation > photosystem II > photosynthetic acclimation > non-photochemical quenching (NPQ) > qE/qZ-type quenching > regulatory protein (FLAP1)
Identifier: 1.1.1.5.3.1.4
Parent bin: Photosynthesis > photophosphorylation > photosystem II > photosynthetic acclimation > non-photochemical quenching (NPQ) > qE/qZ-type quenching
